One subsystem of EMBL GEMs Pseudomonas yangmingensis DSM 24213, a genome-scale metabolic model of Pseudomonas yangmingensis DSM 24213: 3 reactions and 1 gene.
The model file names no subsystems; reactions are grouped by the subsystem or pathway that their identifiers have in BiGG, VMH, KEGG or MetaCyc, so a group may be only a fragment of its pathway.

1. Glycolate dehydrogenase (NAD), EC 1.1.1.79
   Glyoxylate + H+ + NADH => Glycolate + NAD+  (cytosol)
   Genes: WP_093476339.1

2. Glycolate dehydrogenase (NADP), EC 1.1.1.79
   Glyoxylate + H+ + NADPH => Glycolate + NADP+  (cytosol)
   Genes: WP_093476339.1

3. OXACOAL, EC 6.2.1.8
   ATP + CoA + Oxalate => AMP + Oxalyl-CoA + Diphosphate  (cytosol)

Subsystem: Glyoxylate Metabolism